Nicotinate and nicotinamide metabolism - Helicobacter pullorum
KEGG pathway hpul00760
Organism: Helicobacter pullorum (Prokaryotes > Bacteria > Campylobacterota > Helicobacter)
Projected from a reference pathway through KEGG orthologs, so not all of it need apply to this organism.
Only part of this genome's gene assignments is listed here.
Class: Metabolism > Metabolism of cofactors and vitamins

NAD biosynthesis, aspartate => quinolinate => NAD (module M00115, partly present):
1. L-Aspartate => Iminoaspartate. L-Aspartate + Oxygen <=> Iminoaspartate + Hydrogen peroxide (R00481, EC 1.4.3.16). Catalysed by L-aspartate oxidase: nadB (NCTC13154_00730).
2. Iminoaspartate => Quinolinate. Quinolinate + 2 H2O + Orthophosphate <=> Iminoaspartate + Glycerone phosphate (R04292, EC 2.5.1.72). Catalysed by quinolinate synthase: nadA (NCTC13154_00492).
3. Quinolinate => Nicotinate D-ribonucleotide. Nicotinate D-ribonucleotide + Diphosphate + CO2 <=> Quinolinate + 5-Phospho-alpha-D-ribose 1-diphosphate (R03348, EC 2.4.2.19). Catalysed by nicotinate-nucleotide pyrophosphorylase (carboxylating): nadC (NCTC13154_00493).
4. Nicotinate D-ribonucleotide <=> Deamino-NAD+. Reaction R03005.
5. Deamino-NAD+ => NAD+. ATP + Deamino-NAD+ + Ammonia <=> AMP + Diphosphate + NAD+ (R00189, EC 6.3.1.5). Catalysed by NAD+ synthase: nadE (NCTC13154_01265).

Further reactions:
- Nicotinate D-ribonucleotide => Nicotinate D-ribonucleoside. Nicotinate D-ribonucleotide + H2O <=> Nicotinate D-ribonucleoside + Orthophosphate (R03346, EC 3.1.3.5). Catalysed by 5'/3'-nucleotidase: surE (NCTC13154_01030).
- Nicotinamide D-ribonucleotide => Nicotinamide-beta-riboside. Nicotinamide D-ribonucleotide + H2O <=> Nicotinamide-beta-riboside + Orthophosphate (R02323, EC 3.1.3.5). Catalysed by 5'/3'-nucleotidase: surE.
